EMBL GEMs Acidovorax delafieldii CCH4 A2: Phosphate and sulfur
Organism: Acidovorax delafieldii CCH4 A2
3 reactions and 1 gene.
The model file names no subsystems; reactions are grouped by the subsystem or pathway that their identifiers have in BiGG, VMH, KEGG or MetaCyc, so a group may be only a fragment of its pathway.

- Methanesulfonate + O2 + Flavin mononucleotide reduced => Formaldehyde + FMN + H+ + H2O + Sulfite in the cytosol. FmnRD dependent monooxygenase  methanesulfonate, encoded by WP_060978684.1.
- O2 + Flavin mononucleotide reduced + Hexanesulfonate => FMN + H+ + H2O + Sulfite + Hexanal in the cytosol. FMN dependent monooxygenase  hexanesulfonate, encoded by WP_060978684.1.
- O2 + Taurine + Flavin mononucleotide reduced => FMN + H+ + H2O + Sulfite + Aminoacetaldehyde in the cytosol. FMN dependent monooxygenase  taurine, encoded by WP_060978684.1.